# Hormone signaling - Penicillium digitatum
KEGG pathway pdp04081
Organism: Penicillium digitatum (Eukaryotes > Fungi > Ascomycetes > Eurotiomycetes)
Projected from a reference pathway through KEGG orthologs, so not all of it need apply to this organism.
Class: Environmental Information Processing > Signaling molecules and interaction

## Interactions and regulation (reference wiring, genes placed by orthology)
* 3',5'-Cyclic AMP activates PDIP_51730 [PKA]/PDIP_89420 [PKA].
* PDIP_59440 [GNB1] activates PDIP_68740 [RHOA].

## Genes
* PDIP_59440: G protein complex beta subunit SfaD [K04536]
* PDIP_51730: Protein kinase [K04345; EC 2.7.11.11]
* PDIP_89420: CAMP-dependent protein kinase PKAC catalytic subunit [K04345; EC 2.7.11.11]
* PDIP_26460: Heterotrimeric G-protein alpha subunit [K04630]
* PDIP_27950: G protein alpha subunit [K04630]
* PDIP_58700: Iron-regulated transporter, putative [K14685]
* PDIP_68740: Rho GTPase Rho1 [K04513]
* PDIP_28990: hemolysin-III channel protein Izh2, putative [K07297]
* PDIP_70920: IZH family channel protein (Izh3), putative [K07297]
